Organism: Galerina marginata CBS 339.88. Proteins placed by automatic annotation (unreviewed entries).

Other members. Genes: GALMADRAFT_246313 (A0A067T1V3)

Pathway: GDP-L-fucose biosynthesis via de novo pathway (nucleotide-sugar biosynthesis) in Galerina marginata CBS 339.88.
